A KEGG organism pathway
Organism: Niveibacterium microcysteis (Prokaryotes > Bacteria > Betaproteobacteria > Niveibacterium)
Genes are placed on KEGG's reference pathway by orthology. The organism may not use every step.

Interactions and regulation (reference wiring, genes placed by orthology):
- Key: -> activation, -| inhibition, => induced expression, =| repressed expression, --- binding, -+- dissociation, ..> indirect effect, -/- lost interaction, ... state change.
- JY500_02500 [acrA] group (JY500_02500 [acrA], JY500_03740 [acrA], JY500_06230 [acrA], JY500_06515 [acrA], JY500_08700 [acrA], JY500_08925 [acrA], JY500_14085 [acrA], JY500_15700 [acrA]) --- JY500_02505 [acrB] group (JY500_02505 [acrB], JY500_03735 [acrB], JY500_06225 [acrB], JY500_06520 [acrB], JY500_08705 [acrB], JY500_08930 [acrB], JY500_14080 [acrB], JY500_15705 [acrB])
- the complex of JY500_02500 [acrA] group + JY500_02505 [acrB] group --- JY500_15710 [tolC]/JY500_17280 [tolC]
- lpxA -> KDO2-lipid A

Genes:
- JY500_17465: hypothetical protein [K12973; EC 2.3.1.251]
- JY500_07050: N-acetylmuramoyl-L-alanine amidase [K01448; EC 3.5.1.28]
- JY500_07055: AMIN domain-containing protein [K01448; EC 3.5.1.28]
- JY500_20715: N-acetylmuramoyl-L-alanine amidase [K01448; EC 3.5.1.28]
- JY500_00330: DegQ family serine endoprotease [K04771; EC 3.4.21.107]
- JY500_14895: DegQ family serine endoprotease [K04771; EC 3.4.21.107]
- JY500_00750: thiol:disulfide interchange protein DsbA/DsbL [K03673; EC 1.8.4.15]
- JY500_09110: peptidylprolyl isomerase [K03767; EC 5.2.1.8]
- JY500_12900: peptidyl-prolyl cis-trans isomerase [K03767; EC 5.2.1.8]
- JY500_02500: efflux RND transporter periplasmic adaptor subunit [K03585]
- JY500_03740: efflux RND transporter periplasmic adaptor subunit [K03585]
- JY500_06230: efflux RND transporter periplasmic adaptor subunit [K03585]
- JY500_06515: efflux RND transporter periplasmic adaptor subunit [K03585]
- JY500_08700: efflux RND transporter periplasmic adaptor subunit [K03585]
- JY500_08925: efflux RND transporter periplasmic adaptor subunit [K03585]
- JY500_14085: efflux RND transporter periplasmic adaptor subunit [K03585]
- JY500_15700: efflux RND transporter periplasmic adaptor subunit [K03585]
- JY500_02505: efflux RND transporter permease subunit [K18138]
- JY500_03735: multidrug efflux RND transporter permease subunit [K18138]
- JY500_06225: efflux RND transporter permease subunit [K18138]
- JY500_06520: multidrug efflux RND transporter permease subunit [K18138]
- JY500_08705: efflux RND transporter permease subunit [K18138]
- JY500_08930: multidrug efflux RND transporter permease subunit [K18138]
- JY500_14080: multidrug efflux RND transporter permease subunit [K18138]
- JY500_15705: efflux RND transporter permease subunit [K18138]
- JY500_15710: TolC family protein [K12340]
- JY500_17280: TolC family outer membrane protein [K12340]
- lpxA (JY500_11365): acyl-ACP--UDP-N-acetylglucosamine O-acyltransferase [K00677; EC 2.3.1.129]

This pathway is Cationic antimicrobial peptide (CAMP) resistance - Niveibacterium microcysteis.
KEGG pathway niv01503
Class: Human Diseases > Drug resistance: antimicrobial
